# Cellular respiration > glycolysis > cytosolic glycolysis > pyruvate kinase

Organism: Triticum aestivum
Source: MapMan bin assignment (PLAZA 5.0)

Genes assigned to this bin (8):
- LOC123078179 (pyruvate kinase, cytosolic isozyme)
- LOC123047406 (pyruvate kinase, cytosolic isozyme)
- LOC123061107 (pyruvate kinase, cytosolic isozyme)
- LOC123055209 (pyruvate kinase, cytosolic isozyme)
- LOC123191042 (pyruvate kinase, cytosolic isozyme)
- LOC123097599 (pyruvate kinase, cytosolic isozyme)
- LOC123092259 (pyruvate kinase, cytosolic isozyme)
- LOC123085742 (pyruvate kinase, cytosolic isozyme)

Identifier: 2.1.1.8
Parent bin: Cellular respiration > glycolysis > cytosolic glycolysis
